Organism: Salvia miltiorrhiza Bunge
Source: RedsageCyc enzyme list, placed on PMN pathways by enzyme name (computationally predicted pathway/genome database)

Steps:
1. β-D-fructofuranose 6-phosphate <=> D-mannopyranose 6-phosphate (EC 5.3.1.8)
   enzyme: mannose-6-phosphate isomerase, encoded by SMIL_00005992, SMIL_00008888
2. D-mannopyranose 6-phosphate + NADPH + H+ => NADP+ + D-mannitol 1-phosphate (EC 1.1.1.224)
   no enzyme is linked to this step in the database
3. H2O + D-mannitol 1-phosphate => phosphate + D-mannitol (EC 3.1.3.22)
   no enzyme is linked to this step in the database

Genes (2): SMIL_00005992, SMIL_00008888

This is the pathway mannitol biosynthesis

Identifier: PWY-3881
Pathway class: Alditol Biosynthesis
Evidence in the reference record: computational

Summary (from the reference record of this pathway):
Mannitol, a six carbon polyol, is the most widely distributed sugar alcohol in nature and has been reported in more than 100 species of vascular plants. Mannitol is known as a 'compatible solute' because its accumulation does not interfere with normal metabolism. High compatible solute concentrations prevent loss of water or balance salt accumulation; however protection may also occur at concentrations too low for significant osmotic effects. It has been suggested that sugar alcohols, because of their water-like hydroxyl groups, may mimic the structure of water and maintain an artificial sphere of hydration around macromolecules. They have also been postulated as scavengers of activated oxygen species preventing peroxidation of lipids and resulting cell damage. In plants, mannitol comprises a significant portion of the soluble carbohydrates in many species. Mannitol synthesis occurs simultaneously with either sucrose synthesis or with raffinose saccharide synthesis. To date no plants have been found that only produce mannitol. Mannitol is a major photosynthetic product and form of transportable carbohydrate comprising 10 to 60% of the soluble carbohydrates. Additionally, mannitol-producing plants exhibit a high degree of salt tolerance. In higher plants, mannitol biosynthesis occurs via the isomerization of fructose-6-phosphate to mannose-6-phosphate which is in turn converted to mannitol-1-phosphate by the NADPH-dependent mannose-6-phosphate reductase, M6PR. The final step of conversion of mannitol-1-phosphate to mannitol is irreversible. Interestingly, transgenic Arabidopsis plants overexpressing Apium graveolens M6PR were shown to produce mannitol but also a mannitol-derivative: 1-O-β-D-glucopyranosyl-D-mannitol (GPM), one of two constituents of the industrial sweetener isomalt. Incidentally, these transgenic plants were also shown to have increased salt-tolerance without any observed phenotypical defects.
